Organism: Chryseobacterium flavum. Proteins placed by automatic annotation (unreviewed entries).

Sub-pathway: pyridoxal 5'-phosphate from pyridoxine 5'-phosphate
Step 1 of 1: pyridoxal 5'-phosphate synthase (EC 1.4.3.5). Genes: pdxH (DRF59_07130, A0A3D9CNV0)
  pyridoxine 5'-phosphate + O2 = pyridoxal 5'-phosphate + H2O2 [RHEA:15149]
  pyridoxamine 5'-phosphate + O2 + H2O = pyridoxal 5'-phosphate + H2O2 + NH4(+) [RHEA:15817]

Pathway: pyridoxal 5'-phosphate salvage (cofactor metabolism) in Chryseobacterium flavum.
